Transport, extracellular in Bartonella clarridgeiae 73
Subsystem of EMBL GEMs Bartonella clarridgeiae 73, a genome-scale metabolic model of Bartonella clarridgeiae 73. It holds 23 reactions and 5 genes.
The model file names no subsystems; reactions are grouped by the subsystem or pathway that their identifiers have in BiGG, VMH, KEGG or MetaCyc, so a group may be only a fragment of its pathway.

- Acetaldehyde [extracellular space] ⇌ Acetaldehyde [cytosol]. Acetaldehyde reversible transport, spontaneous (no gene).
- 2-Oxoglutarate [extracellular space] + H+ [extracellular space] ⇌ 2-Oxoglutarate [cytosol] + H+ [cytosol]. 2 oxoglutarate reversible transport via symport, encoded by WP_013545286.1.
- L-Alanine [extracellular space] + H+ [extracellular space] ⇌ L-Alanine [cytosol] + H+ [cytosol]. L alanine reversible transport via proton symport, encoded by WP_013544925.1.
- D Arabinose [extracellular space] ⇌ D Arabinose [cytosol]. D arabinose reversible transport, no gene assigned.
- Benzoate [extracellular space] ⇌ Benzoate [cytosol]. Benzoate transport (diffusion), spontaneous (no gene).
- Choline [extracellular space] + H+ [extracellular space] ⇌ Choline [cytosol] + H+ [cytosol]. Choline transport via proton symport, no gene assigned.
- CO2 [extracellular space] ⇌ CO2 [cytosol]. CO2 transporter via diffusion, spontaneous (no gene).
- Ethanol [extracellular space] ⇌ Ethanol [cytosol]. Ethanol reversible transport, no gene assigned.
- D-Glyceraldehyde [extracellular space] ⇌ D-Glyceraldehyde [cytosol]. Glyceraldehyde facilitated diffusion, no gene assigned.
- Glycine [extracellular space] + H+ [extracellular space] ⇌ Glycine [cytosol] + H+ [cytosol]. Glycine reversible transport via proton symport, encoded by WP_013544925.1.
- Guanine [extracellular space] ⇌ Guanine [cytosol]. Guanine transport, no gene assigned.
- H2O [extracellular space] ⇌ H2O [cytosol]. H2O transport via diffusion, spontaneous (no gene).
- Hydrogen sulfide [extracellular space] ⇌ Hydrogen sulfide [cytosol]. H2St, spontaneous (no gene).
- H+ [extracellular space] + Potassium [extracellular space] → H+ [cytosol] + Potassium [cytosol]. Potassium reversible transport  via proton symport, encoded by WP_013544687.1.
- Methanol [extracellular space] ⇌ Methanol [cytosol]. Methanol diffusion, no gene assigned.
- Sodium [cytosol] + H+ [extracellular space] → H+ [cytosol] + Sodium [extracellular space]. Sodium proton antiporter  HNA is 11, encoded by WP_013545364.1.
- Ammonium [extracellular space] ⇌ Ammonium [cytosol]. Ammonia reversible transport, spontaneous (no gene).
- H+ [extracellular space] + NMN [extracellular space] → H+ [cytosol] + NMN [cytosol]. Nmntp, no gene assigned.
- O2 [extracellular space] ⇌ O2 [cytosol]. O2 transport  diffusion, spontaneous (no gene).
- H+ [extracellular space] + (R)-Pantothenate [extracellular space] ⇌ H+ [cytosol] + (R)-Pantothenate [cytosol]. Pantothenate reversible transport via proton symport, no gene assigned.
- 2 Sodium [extracellular space] + Sulfate [extracellular space] → 2 Sodium [cytosol] + Sulfate [cytosol]. SO4t4 2, encoded by WP_013545366.1.
- Spermidine [cytosol] + H+ [extracellular space] → H+ [cytosol] + Spermidine [extracellular space]. Spermidine transport out via proton antiport, no gene assigned.
- H+ [extracellular space] + Succinate [extracellular space] ⇌ H+ [cytosol] + Succinate [cytosol]. Succinate transport via proton symport, no gene assigned.